Nutrient uptake > nitrogen assimilation > ammonium assimilation > glutamate synthase activities
Chondrus crispus, MapMan bin assignment (Mercator4 X4, Ensembl Plants 39)

Identifier: 25.1.5.2
Parent bin: Nutrient uptake > nitrogen assimilation > ammonium assimilation
Child terms with annotated genes: Nutrient uptake > nitrogen assimilation > ammonium assimilation > glutamate synthase activities > Fd-dependent glutamate synthase (1)

Nutrient uptake > nitrogen assimilation > ammonium assimilation > glutamate synthase activities > Fd-dependent glutamate synthase (1):
gltB
